Organism: Oryza sativa Kitaake
Source: MapMan bin assignment (PLAZA 5.0)

Genes assigned to this bin (5):
OsKitaake01g404900, OsKitaake11g046200, OsKitaake10g024000, OsKitaake05g179800, OsKitaake03g108200

MapMan bin: Solute transport > carrier-mediated transport > APC superfamily > AAAP family > auxin transporter (AUX/LAX)
Identifier: 24.2.3.4.5
Parent bin: Solute transport > carrier-mediated transport > APC superfamily > AAAP family
